MapMan bin: Cell cycle organisation > mitosis and meiosis > metaphase to anaphase transition > Anaphase-Promoting Complex/Cyclosome (APC/C)-dependent ubiquitination > regulatory protein (OSD1/UVI4)
Species: Aquilegia oxysepala
Database: MapMan bin assignment (PLAZA 5.0)
Identifier: 13.3.3.1.5
Parent bin: Cell cycle organisation > mitosis and meiosis > metaphase to anaphase transition > Anaphase-Promoting Complex/Cyclosome (APC/C)-dependent ubiquitination

Genes assigned to this bin (3):
- Aqoxy2G00088
- Aqoxy2G00107
- Aqoxy2G00125
